RNA processing > organelle machinery > pre-mRNA splicing > plastidial RNA splicing > group-II intron splicing > CRS2-CAF splicing factor complexes > component CAF
Durio zibethinus, MapMan bin assignment (PLAZA 5.0)

Identifier: 16.11.4.1.1.9.2
Parent bin: RNA processing > organelle machinery > pre-mRNA splicing > plastidial RNA splicing > group-II intron splicing > CRS2-CAF splicing factor complexes

Genes assigned to this bin (2):
- Duzib168G1568
- Duzib251G0822
